MapMan bin: Protein modification > glycosylation > N-linked glycosylation > oligosaccharyl transferase (OST) complex > component OST1
Species: Zoysia japonica ssp. nagirizaki
Database: MapMan bin assignment (PLAZA 5.0)
Identifier: 18.1.1.5.1
Parent bin: Protein modification > glycosylation > N-linked glycosylation > oligosaccharyl transferase (OST) complex

Genes assigned to this bin (2):
- Zjn_sc00255.1.g00030.1.sm.mkhc
- Zjn_sc00003.1.g13720.1.sm.mkhc
